Riboflavin biosynthesis in Algoriphagus aquimarinus

Class: Cofactor biosynthesis. Proteins placed by automatic annotation (unreviewed entries).

Sub-pathway: 2-hydroxy-3-oxobutyl phosphate from D-ribulose 5-phosphate
Step 1 of 1: 3,4-dihydroxy-2-butanone-4-phosphate synthase (EC 4.1.99.12); GTP cyclohydrolase II (EC 3.5.4.25). Genes: ribBA (SAMN04489723_103298, A0A1I0XN71)
  D-ribulose 5-phosphate = (2S)-2-hydroxy-3-oxobutyl phosphate + formate + H(+) [RHEA:18457]
  GTP + 4 H2O = 2,5-diamino-6-hydroxy-4-(5-phosphoribosylamino)-pyrimidine + formate + 2 phosphate + 3 H(+) [RHEA:23704]

Sub-pathway: 5-amino-6-(D-ribitylamino)uracil from GTP
Step 2 of 4: diaminohydroxyphosphoribosylaminopyrimidine deaminase (EC 3.5.4.26); 5-amino-6-(5-phosphoribosylamino)uracil reductase (EC 1.1.1.193). Genes: SAMN04489723_101262 (A0A1I0VLL1)
  2,5-diamino-6-hydroxy-4-(5-phosphoribosylamino)-pyrimidine + H2O + H(+) = 5-amino-6-(5-phospho-D-ribosylamino)uracil + NH4(+) [RHEA:21868]
  5-amino-6-(5-phospho-D-ribitylamino)uracil + NADP(+) = 5-amino-6-(5-phospho-D-ribosylamino)uracil + NADPH + H(+) [RHEA:17845]

Sub-pathway: riboflavin from 2-hydroxy-3-oxobutyl phosphate and 5-amino-6-(D-ribitylamino)uracil
Step 1 of 2: 6,7-dimethyl-8-ribityllumazine synthase (EC 2.5.1.78). Genes: ribH (SAMN04489723_11345, A0A1I1BGR7)
  (2S)-2-hydroxy-3-oxobutyl phosphate + 5-amino-6-(D-ribitylamino)uracil = 6,7-dimethyl-8-(1-D-ribityl)lumazine + phosphate + 2 H2O + H(+) [RHEA:26152]
